Hydrogen sulfide biosynthesis in Paralteromonas sediminis

Class: Sulfur metabolism. Proteins placed by automatic annotation (unreviewed entries).

Sub-pathway: sulfite from sulfate
Step 1 of 3: sulfate adenylyltransferase (EC 2.7.7.4). Genes: cysD (DRW07_03310, A0A3N5Y372), cysN (DRW07_03295, A0A3N5ZB28)
  sulfate + ATP + H(+) = adenosine 5'-phosphosulfate + diphosphate [RHEA:18133]
Step 2 of 3: adenylyl-sulfate kinase (EC 2.7.1.25). Genes: cysC (DRW07_03305, A0A3N5Y5M3)
  adenosine 5'-phosphosulfate + ATP = 3'-phosphoadenylyl sulfate + ADP + H(+) [RHEA:24152]
Step 3 of 3: phosphoadenylyl-sulfate reductase (thioredoxin) (EC 1.8.4.8). Genes: cysH (DRW07_09135, A0A3N5YM02)
  [thioredoxin]-disulfide + sulfite + adenosine 3',5'-bisphosphate + 2 H(+) = [thioredoxin]-dithiol + 3'-phosphoadenylyl sulfate [RHEA:11724]

Sub-pathway: hydrogen sulfide from sulfite (NADPH route)
Step 1 of 1: assimilatory sulfite reductase (NADPH) (EC 1.8.1.2). Genes: cysI (DRW07_09140, A0A3N5XZ03), DRW07_09145 (A0A3N5Y091)
  hydrogen sulfide + 3 NADP(+) + 3 H2O = sulfite + 3 NADPH + 4 H(+) [RHEA:13801]
